One subsystem of AGORA2 Parasporobacterium paucivorans DSM 15970, a genome-scale metabolic model of Parasporobacterium paucivorans DSM 15970, version 2.01: 10 reactions and 11 genes.
Reactions are grouped by the subsystem they have in other AGORA2 strains.

1. ATP phosphoribosyltransferase, EC 2.4.2.17
   ATP + 5-Phospho-alpha-D-ribose 1-diphosphate → Diphosphate + 1-(5-Phosphoribosyl)-ATP  (cytoplasm)
   Genes: BUA79_RS00390 or (unknown gene and BUA79_RS00395)

2. phosphoribosyl-ATP pyrophosphatase, EC 3.6.1.31
   H2O + 1-(5-Phosphoribosyl)-ATP → H+ + Diphosphate + 1-(5-Phosphoribosyl)-AMP  (cytoplasm)
   Genes: BUA79_RS00375 and BUA79_RS00375

3. phosphoribosyl-AMP cyclohydrolase, EC 3.5.4.19
   H2O + 1-(5-Phosphoribosyl)-AMP → 1-(5-Phosphoribosyl)-5-[(5-phosphoribosylamino)methylideneamino]imidazole-4-carboxamide  (cytoplasm)
   Genes: BUA79_RS00375 and BUA79_RS00375

4. 1-(5-phosphoribosyl)-5-[(5-phosphoribosylamino)methylideneamino)imidazole-4-carboxamide isomerase, EC 5.3.1.16
   1-(5-Phosphoribosyl)-5-[(5-phosphoribosylamino)methylideneamino]imidazole-4-carboxamide ⇌ 5-[(5-phospho-1-deoxyribulos-1-ylamino)methylideneamino]-1-(5-phosphoribosyl)imidazole-4-carboxamide  (cytoplasm)
   Genes: BUA79_RS04925 or BUA79_RS00375

5. Imidazole-glycerol-3-phosphate synthase, EC 2.4.2.-
   L-glutamine + 5-[(5-phospho-1-deoxyribulos-1-ylamino)methylideneamino]-1-(5-phosphoribosyl)imidazole-4-carboxamide → 5-Amino-1-(5-Phospho-D-ribosyl)imidazole-4-carboxamide + D-erythro-1-(Imidazol-4-yl)glycerol 3-phosphate + L-glutamate + H+  (cytoplasm)
   Genes: BUA79_RS00790 and BUA79_RS00785

6. imidazoleglycerol-phosphate dehydratase, EC 4.2.1.19
   D-erythro-1-(Imidazol-4-yl)glycerol 3-phosphate → H2O + 3-(Imidazol-4-yl)-2-oxopropyl phosphate  (cytoplasm)
   Genes: BUA79_RS00380

7. Histidinol-phosphate aminotransferase (EC 2.6.1.9)
   2-Oxoglutarate + L-Histidinol phosphate ⇌ L-glutamate + 3-(Imidazol-4-yl)-2-oxopropyl phosphate  (cytoplasm)
   Genes: BUA79_RS11710 and unknown gene

8. histidinol-phosphatase, EC 3.1.3.15
   H2O + L-Histidinol phosphate → L-Histidinol + phosphate  (cytoplasm)
   Genes: BUA79_RS03720 or BUA79_RS06720

9. L-histidinol:NAD+ oxidoreductase
   L-Histidinol + NAD+ ⇌ H+ + L-Histidinal + NADH  (cytoplasm)
   Genes: BUA79_RS00385

10. L-histidinal:NAD+ oxidoreductase
   H2O + L-Histidinal + NAD+ → 2 H+ + L-histidine + NADH  (cytoplasm)
   Genes: BUA79_RS00385

Subsystem: Histidine metabolism